Organism: Rhizobium lentis. Proteins placed by automatic annotation (unreviewed entries).

Sub-pathway: succinyl-CoA from propanoyl-CoA
Step 1 of 3: propionyl-CoA carboxylase (EC 6.4.1.3). Genes: GGI59_005692 (A0A7W8XJG8)
  propanoyl-CoA + hydrogencarbonate + ATP = (S)-methylmalonyl-CoA + ADP + phosphate + H(+) [RHEA:23720]

Pathway: propanoyl-CoA degradation (metabolic intermediate metabolism) in Rhizobium lentis.
